Organism: Marchantia polymorpha
Source: MapMan bin assignment (MapMan store resource 538)

Methylation (46):
mapoly0003s0206, mapoly0046s0031, mapoly0090s0049, mapoly0051s0016, mapoly0008s0063, mapoly0028s0049, mapoly0035s0097, mapoly0009s0182, mapoly0057s0093, mapoly0010s0166, mapoly0004s0038, mapoly0006s0078, mapoly0036s0095, mapoly0006s0033, mapoly0078s0032, mapoly0006s0237, mapoly0061s0019, mapoly0092s0032, mapoly0027s0020, mapoly0069s0030, mapoly0192s0005, mapoly0003s0071, mapoly0117s0011, mapoly0045s0030, mapoly0101s0048,
mapoly0014s0219, mapoly0022s0028, mapoly0101s0047, mapoly0036s0043, mapoly0133s0013, mapoly0001s0118, mapoly0068s0063, mapoly0008s0163, mapoly0084s0024, mapoly0109s0026, mapoly0021s0105, mapoly0084s0051, mapoly0108s0029, mapoly0036s0149, mapoly0027s0031, mapoly0005s0005, mapoly0040s0028, mapoly0008s0083, mapoly0191s0009, mapoly0030s0125, mapoly0045s0061

Acetylation (37):
mapoly0059s0092, mapoly0055s0054, mapoly0128s0032, mapoly0045s0043, mapoly0049s0028, mapoly0086s0082, mapoly0001s0480, mapoly0214s0003, mapoly0072s0083, mapoly0014s0220, mapoly0072s0079, mapoly0099s0054, mapoly0063s0059, mapoly0037s0047, mapoly0169s0015, mapoly0050s0019, mapoly0093s0042, mapoly0076s0044, mapoly0001s0348, mapoly0007s0200, mapoly0024s0027, mapoly0092s0082, mapoly0056s0111, mapoly0014s0003, mapoly0165s0024,
mapoly0007s0276, mapoly0629s0001, mapoly0010s0094, mapoly0004s0154, mapoly0108s0031, mapoly0048s0048, mapoly0016s0079, mapoly0075s0051, mapoly0029s0117, mapoly0107s0034, mapoly0014s0119, mapoly0104s0042

Phosphorylation (3):
mapoly0030s0052, mapoly0081s0060, mapoly0101s0065

PRC1 bifunctional ubiquitination and methylation reader complex (22):
mapoly0065s0031, mapoly0010s0167, mapoly0035s0096, mapoly0041s0134, mapoly3198s0001, mapoly0033s0093, mapoly0021s0117, mapoly0033s0123, mapoly0029s0079, mapoly0180s0005, mapoly0065s0032, mapoly0003s0275, mapoly0033s0121, mapoly0059s0010, mapoly0009s0028, mapoly0112s0022, mapoly0074s0026, mapoly0054s0090, mapoly0024s0010, mapoly0041s0133, mapoly0033s0122, mapoly0069s0094

MapMan bin: Chromatin organisation > post-translational histone modification
Identifier: 12.3
Parent bin: Chromatin organisation
Child terms with annotated genes: Chromatin organisation > post-translational histone modification > histone methylation (46); Chromatin organisation > post-translational histone modification > histone acetylation (37); Chromatin organisation > post-translational histone modification > histone phosphorylation (3); Chromatin organisation > post-translational histone modification > PRC1 bifunctional histone ubiquitination and methylation reader complex (22)
